Valine, leucine, and isoleucine metabolism in Vibrio natriegens NBRC 15636 = ATCC 14048 = DSM 759
Subsystem of model_VN_M9_vio-o2 (27410/group-assignment-2021-group_1_vibrio_natriegens_2021), a genome-scale metabolic model of Vibrio natriegens NBRC 15636 = ATCC 14048 = DSM 759. It holds 20 reactions and 20 genes.
The model file names no subsystems; reactions are grouped by the subsystem or pathway that their identifiers have in BiGG, VMH, KEGG or MetaCyc, so a group may be only a fragment of its pathway.

reaction | equation | compartment | EC | gene rule | PMID
3HBCOAHL: 3-hydroxyisobutyryl-CoA hydrolase | H2O + (S)-3-Hydroxyisobutyryl-CoA -> Coenzyme A + H+ + 3-Hydroxy-2-methylpropanoate | cytosol | 3.1.2.4 | - | -
HIBDkt: 3-hydroxyisobutyrate dehydrogenase | Nicotinamide adenine dinucleotide + 3-Hydroxy-2-methylpropanoate -> H+ + Nicotinamide adenine dinucleotide - reduced + (S)-Methylmalonate semialdehyde | cytosol | 1.1.1.35 | WP_014233917.1 or WP_020333790.1 | -
ACOADH2: Acyl CoA dehydrogenase  isobutyryl CoA | O2 + 2 Isobutyryl-CoA -> 2 H2O + 2 2-Methylprop-2-enoyl-CoA | cytosol | 1.3.99.2 | - | -
DHAD1: Dihydroxy-acid dehydratase (2,3-dihydroxy-3-methylbutanoate) | (R)-2,3-Dihydroxy-3-methylbutanoate -> 3-Methyl-2-oxobutanoate + H2O | cytosol | 4.2.1.9 | WP_014234613.1 or WP_020333559.1 | -
IPPS: 2-isopropylmalate synthase | 3-Methyl-2-oxobutanoate + Acetyl-CoA + H2O -> 3-Carboxy-3-hydroxy-4-methylpentanoate + Coenzyme A + H+ | cytosol | 2.3.3.13 | WP_014230726.1 or WP_020333887.1 | -
IPPMIb: 2-isopropylmalate hydratase | 2-Isopropylmaleate + H2O <-> 3-Carboxy-3-hydroxy-4-methylpentanoate | cytosol | 4.2.1.33 | WP_014230723.1 and WP_014230724.1 | -
VALTA: Valine transaminase | 2-Oxoglutarate + L-Valine <-> 3-Methyl-2-oxobutanoate + L-Glutamate | cytosol | 2.6.1.6 | WP_014234314.1 | -
VPAMTr: Valine-pyruvate aminotransferase | 3-Methyl-2-oxobutanoate + L-Alanine -> Pyruvate + L-Valine | cytosol | 2.6.1.66 | WP_020333580.1 | -
ACHBS: 2-aceto-2-hydroxybutanoate synthase | 2-Oxobutanoate + H+ + Pyruvate -> (S)-2-Aceto-2-hydroxybutanoate + CO2 | cytosol | 2.2.1.6 | WP_020335198.1 or (WP_014230733.1 and WP_020335198.1) or (WP_014230733.1 and WP_020335849.1) or (WP_014233403.1 and WP_020333557.1) | -
KARA2: Ketol-acid reductoisomerase (2-Acetolactate) | (S)-2-Aceto-2-hydroxybutanoate + H+ + Nicotinamide adenine dinucleotide phosphate - reduced <-> (R)-2,3-Dihydroxy-3-methylpentanoate + Nicotinamide adenine dinucleotide phosphate | cytosol | 1.1.1.86 | WP_020336240.1 | -
DHAD2: Dihydroxy-acid dehydratase (2,3-dihydroxy-3-methylpentanoate) | (R)-2,3-Dihydroxy-3-methylpentanoate -> (S)-3-Methyl-2-oxopentanoate + H2O | cytosol | 4.2.1.9 | WP_014234613.1 or WP_020333559.1 | -
ILETA: Isoleucine transaminase | 2-Oxoglutarate + L-Isoleucine <-> (S)-3-Methyl-2-oxopentanoate + L-Glutamate | cytosol | 2.6.1.42 | WP_014234314.1 | -
LEUTA: Leucine transaminase | 2-Oxoglutarate + L-Leucine <-> 4-Methyl-2-oxopentanoate + L-Glutamate | cytosol | 2.6.1.67 | WP_014234314.1 | -
LEUTAi: Leucine transaminase (irreversible) | 4-Methyl-2-oxopentanoate + L-Glutamate -> 2-Oxoglutarate + L-Leucine | cytosol | 2.6.1.67 | WP_024372863.1 | -
ACLS: Acetolactate synthase | H+ + 2 Pyruvate -> (S)-2-Acetolactate + CO2 | cytosol | 2.2.1.6 | WP_020335198.1 or (WP_014230733.1 and WP_020335198.1) or (WP_014230733.1 and WP_020335849.1) or (WP_014233403.1 and WP_020333557.1) | -
KARA1: Ketol-acid reductoisomerase (2,3-dihydroxy-3-methylbutanoate) | (R)-2,3-Dihydroxy-3-methylbutanoate + Nicotinamide adenine dinucleotide phosphate <-> (S)-2-Acetolactate + H+ + Nicotinamide adenine dinucleotide phosphate - reduced | cytosol | 1.1.1.86 | WP_020336240.1 | -
IPMD: 3-isopropylmalate dehydrogenase | 3-Carboxy-2-hydroxy-4-methylpentanoate + Nicotinamide adenine dinucleotide -> 3-Carboxy-4-methyl-2-oxopentanoate + H+ + Nicotinamide adenine dinucleotide - reduced | cytosol | 1.1.1.85 | WP_020335844.1 | -
OMCDC: 2-Oxo-4-methyl-3-carboxypentanoate decarboxylation | 3-Carboxy-4-methyl-2-oxopentanoate + H+ -> 4-Methyl-2-oxopentanoate + CO2 | cytosol | 1.1.1.85 | WP_020335844.1 (can also be spontaneous) | -
IPPMIa: 3-isopropylmalate dehydratase | 3-Carboxy-2-hydroxy-4-methylpentanoate <-> 2-Isopropylmaleate + H2O | cytosol | 4.2.1.33 | WP_014230723.1 and WP_014230724.1 | -
THRD_L: L-threonine deaminase | L-Threonine -> 2-Oxobutanoate + Ammonium | cytosol | 4.3.1.19 | WP_014232352.1 or WP_020333560.1 | -

Genes: WP_020335198.1, WP_014230733.1, WP_020335849.1, WP_014233403.1, WP_020333557.1, WP_014234613.1, WP_020333559.1, WP_014233917.1, WP_020333790.1, WP_014234314.1, WP_020335844.1, WP_014230723.1, WP_014230724.1, WP_014230726.1, WP_020333887.1, WP_020336240.1, WP_024372863.1, WP_014232352.1, WP_020333560.1, WP_020333580.1